7,8-dihydroneopterin triphosphate biosynthesis in Plasmodium fragile

Class: Cofactor biosynthesis. Proteins placed by automatic annotation (unreviewed entries).

Sub-pathway: 7,8-dihydroneopterin triphosphate from GTP
Step 1 of 1: GTP cyclohydrolase I (EC 3.5.4.16). Genes: AK88_02285 (A0A0D9QLQ6)
  GTP + H2O = 7,8-dihydroneopterin 3'-triphosphate + formate + H(+) [RHEA:17473]
